Pathway: Biosynthesis of various plant secondary metabolites - Arcobacter suis
KEGG pathway asui00999
Organism: Arcobacter suis (Prokaryotes > Bacteria > Campylobacterota > Arcobacter)
Derived from the reference map by orthology, which does not show that the pathway is active here.
Class: Metabolism > Biosynthesis of other secondary metabolites

Reactions
  L-Methionine => S-Adenosyl-L-methionine. Orthophosphate + Diphosphate + S-Adenosyl-L-methionine <=> ATP + L-Methionine + H2O (R00177, EC 2.5.1.6). Catalysed by S-adenosylmethionine synthetase: metK (ASUIS_0567).
  3-Dehydroshikimate => 3,5-Dehydroshikimate. 3-Dehydroshikimate + NADP+ <=> 3,5-Dehydroshikimate + NADPH + H+ (R12885, EC 1.1.1.25). Catalysed by shikimate dehydrogenase: aroE (ASUIS_1248).
